Folate biosynthesis - Burkholderia thailandensis E254
KEGG pathway bthe00790
Organism: Burkholderia thailandensis E254 (Prokaryotes > Bacteria > Betaproteobacteria > Burkholderia)
Genes are placed on KEGG's reference pathway by orthology. The organism may not use every step.
Class: Metabolism > Metabolism of cofactors and vitamins

Tetrahydrofolate biosynthesis, GTP => THF (module M00126, complete in this genome)
Step 1: GTP => Formamidopyrimidine nucleoside triphosphate. GTP + H2O <=> Formamidopyrimidine nucleoside triphosphate (R00428, EC 3.5.4.16). Catalysed by GTP cyclohydrolase IA: folE (BTN_4826); GTP cyclohydrolase IB: folE2 (BTN_5396).
Step 2: Formamidopyrimidine nucleoside triphosphate => 2,5-Diaminopyrimidine nucleoside triphosphate. Formamidopyrimidine nucleoside triphosphate + H2O <=> 2,5-Diaminopyrimidine nucleoside triphosphate + Formate (R05046, EC 3.5.4.16). Catalysed by GTP cyclohydrolase IA: folE; GTP cyclohydrolase IB: folE2.
Step 3: 2,5-Diaminopyrimidine nucleoside triphosphate <=> 2,5-Diamino-6-(5'-triphosphoryl-3',4'-trihydroxy-2'-oxopentyl)-amino-4-oxopyrimidine (R05048, EC 3.5.4.16). Catalysed by GTP cyclohydrolase IA: folE; GTP cyclohydrolase IB: folE2.
Step 4: 2,5-Diamino-6-(5'-triphosphoryl-3',4'-trihydroxy-2'-oxopentyl)-amino-4-oxopyrimidine => 7,8-Dihydroneopterin 3'-triphosphate. 7,8-Dihydroneopterin 3'-triphosphate + H2O <=> 2,5-Diamino-6-(5'-triphosphoryl-3',4'-trihydroxy-2'-oxopentyl)-amino-4-oxopyrimidine (R04639, EC 3.5.4.16). Catalysed by GTP cyclohydrolase IA: folE; GTP cyclohydrolase IB: folE2.
Step 5: 7,8-Dihydroneopterin 3'-triphosphate => Dihydroneopterin phosphate. 7,8-Dihydroneopterin 3'-triphosphate + H2O <=> Dihydroneopterin phosphate + Diphosphate (R04638, EC 3.6.1.67). Catalysed by dihydroneopterin triphosphate diphosphatase: BTN_1574.
Step 6: Dihydroneopterin phosphate => 7,8-Dihydroneopterin. Reaction R04621. No gene is listed for this step.
  Alternative to steps 5-6: 7,8-Dihydroneopterin 3'-triphosphate => 7,8-Dihydroneopterin. 7,8-Dihydroneopterin 3'-triphosphate + 3 H2O <=> 7,8-Dihydroneopterin + 3 Orthophosphate (R04620, EC 3.1.3.1). Catalysed by alkaline phosphatase: BTN_1345, BTN_1346.
Step 7: 7,8-Dihydroneopterin => 6-(Hydroxymethyl)-7,8-dihydropterin. 7,8-Dihydroneopterin <=> Glycolaldehyde + 6-(Hydroxymethyl)-7,8-dihydropterin (R03504, EC 4.1.2.25). Catalysed by 7,8-dihydroneopterin aldolase/epimerase/oxygenase: BTN_1307, BTN_3867.
Step 8: 6-(Hydroxymethyl)-7,8-dihydropterin => 6-Hydroxymethyl-7,8-dihydropterin diphosphate. ATP + 6-(Hydroxymethyl)-7,8-dihydropterin <=> AMP + 6-Hydroxymethyl-7,8-dihydropterin diphosphate (R03503, EC 2.7.6.3). Catalysed by 2-amino-4-hydroxy-6-hydroxymethyldihydropteridine diphosphokinase: folK (BTN_383).
Step 9: From the product of step 7: 6-(Hydroxymethyl)-7,8-dihydropterin => Dihydropteroate. 6-(Hydroxymethyl)-7,8-dihydropterin + 4-Aminobenzoate <=> Dihydropteroate + H2O (R03066, EC 2.5.1.15). Catalysed by dihydropteroate synthase: folP (BTN_2234).
Step 10: From the product of step 8: 6-Hydroxymethyl-7,8-dihydropterin diphosphate => Dihydropteroate. 6-Hydroxymethyl-7,8-dihydropterin diphosphate + 4-Aminobenzoate <=> Diphosphate + Dihydropteroate (R03067, EC 2.5.1.15). Catalysed by dihydropteroate synthase: folP.
Step 11: Dihydropteroate => Dihydrofolate. ATP + Dihydropteroate + L-Glutamate <=> ADP + Orthophosphate + Dihydrofolate (R02237, EC 6.3.2.12, 6.3.2.17). Catalysed by dihydrofolate synthase / folylpolyglutamate synthase: folC (BTN_5462).
Step 12: Dihydrofolate <=> Tetrahydrofolate. Tetrahydrofolate + NAD+ <=> Dihydrofolate + NADH + H+ (R00936, EC 1.5.1.3). Catalysed by dihydrofolate reductase: BTN_40. Alternatively: Tetrahydrofolate + NADP+ <=> Dihydrofolate + NADPH + H+ (R00939, EC 1.5.1.3). Catalysed by dihydrofolate reductase: BTN_40.

PreQ1 biosynthesis, GTP => 7-Aminomethyl-7-deazaguanine (module M00988, complete in this genome)
Step 1: GTP => Formamidopyrimidine nucleoside triphosphate. Reaction R00428 (folE, folE2), as in step 1 of module M00126.
Step 2: Formamidopyrimidine nucleoside triphosphate => 2,5-Diaminopyrimidine nucleoside triphosphate. Reaction R05046 (folE, folE2), as in step 2 of module M00126.
Step 3: 2,5-Diaminopyrimidine nucleoside triphosphate => 2,5-Diamino-6-(5'-triphosphoryl-3',4'-trihydroxy-2'-oxopentyl)-amino-4-oxopyrimidine. Reaction R05048 (folE, folE2), as in step 3 of module M00126.
Step 4: 2,5-Diamino-6-(5'-triphosphoryl-3',4'-trihydroxy-2'-oxopentyl)-amino-4-oxopyrimidine => 7,8-Dihydroneopterin 3'-triphosphate. Reaction R04639 (folE, folE2), as in step 4 of module M00126.
Step 5: 7,8-Dihydroneopterin 3'-triphosphate => 6-Carboxy-5,6,7,8-tetrahydropterin. 7,8-Dihydroneopterin 3'-triphosphate + H2O <=> 6-Carboxy-5,6,7,8-tetrahydropterin + Acetaldehyde + Triphosphate (R09959, EC 4.1.2.50). Catalysed by 6-pyruvoyltetrahydropterin/6-carboxytetrahydropterin synthase: queD (BTN_1157).
Step 6: 6-Carboxy-5,6,7,8-tetrahydropterin => 7-Carboxy-7-carbaguanine. 6-Carboxy-5,6,7,8-tetrahydropterin <=> 7-Carboxy-7-carbaguanine + Ammonia (R10002, EC 4.3.99.3). Catalysed by 7-carboxy-7-deazaguanine synthase: BTN_1156.
Step 7: 7-Carboxy-7-carbaguanine => 7-Cyano-7-carbaguanine. 2 ATP + Ammonia + 7-Carboxy-7-carbaguanine <=> 2 AMP + 2 Diphosphate + 7-Cyano-7-carbaguanine (R09978, EC 6.3.4.20). Catalysed by 7-cyano-7-deazaguanine synthase: queC (BTN_1155), BTN_3243.
Step 8: 7-Cyano-7-carbaguanine => 7-Aminomethyl-7-carbaguanine. 7-Aminomethyl-7-carbaguanine + 2 NADP+ <=> 7-Cyano-7-carbaguanine + 2 NADPH + 2 H+ (R07605, EC 1.7.1.13). Catalysed by 7-cyano-7-deazaguanine reductase: queF (BTN_1561).

Molybdenum cofactor biosynthesis, GTP => molybdenum cofactor (module M00880, complete in this genome)
Step 1: GTP => (8S)-3',8-Cyclo-7,8-dihydroguanosine 5'-triphosphate. GTP + S-Adenosyl-L-methionine + Reduced acceptor <=> (8S)-3',8-Cyclo-7,8-dihydroguanosine 5'-triphosphate + 5'-Deoxyadenosine + L-Methionine + Acceptor (R09394, EC 4.1.99.22). Catalysed by GTP 3',8-cyclase: moaA (BTN_10).
Step 2: (8S)-3',8-Cyclo-7,8-dihydroguanosine 5'-triphosphate => Precursor Z. (8S)-3',8-Cyclo-7,8-dihydroguanosine 5'-triphosphate + H2O <=> Precursor Z + Diphosphate (R11372, EC 4.6.1.17). Catalysed by cyclic pyranopterin monophosphate synthase: moaC (BTN_1661).
Step 3: Precursor Z => Molybdopterin. Precursor Z + 2 Thiocarboxy-[sulfur-carrier protein] <=> Molybdopterin + 2 Sulfur-carrier protein (R09395, EC 2.8.1.12). Catalysed by molybdopterin synthase catalytic subunit: BTN_2888.
Step 4: Molybdopterin => Adenylated molybdopterin. ATP + Molybdopterin <=> Diphosphate + Adenylated molybdopterin (R09726, EC 2.7.7.75). Catalysed by molybdopterin adenylyltransferase: BTN_43.
Step 5: Adenylated molybdopterin => Molybdoenzyme molybdenum cofactor. Adenylated molybdopterin + Molybdate <=> Molybdoenzyme molybdenum cofactor + AMP + H2O (R09735, EC 2.10.1.1). Catalysed by molybdopterin molybdotransferase: BTN_12, BTN_2890.

Further reactions
  GTP => 2,5-Diamino-6-(5-phospho-D-ribosylamino)pyrimidin-4(3H)-one. GTP + 4 H2O <=> Formate + 2,5-Diamino-6-(5-phospho-D-ribosylamino)pyrimidin-4(3H)-one + 2 Orthophosphate (R00425, EC 3.5.4.25). Catalysed by GTP cyclohydrolase II: ribA (BTN_3411), BTN_3648; 3,4-dihydroxy 2-butanone 4-phosphate synthase / GTP cyclohydrolase II: ribB (BTN_182).
  7,8-Dihydroneopterin 3'-triphosphate => 6-Pyruvoyltetrahydropterin. 7,8-Dihydroneopterin 3'-triphosphate <=> 6-Pyruvoyltetrahydropterin + Triphosphate (R04286, EC 4.2.3.12). Catalysed by 6-pyruvoyltetrahydropterin/6-carboxytetrahydropterin synthase: queD.
  7,8-Dihydroneopterin => 7,8-Dihydroxanthopterin. 7,8-Dihydroneopterin + Oxygen <=> 7,8-Dihydroxanthopterin + Formate + Glycolaldehyde (R11037, EC 1.13.11.81). Catalysed by 7,8-dihydroneopterin aldolase/epimerase/oxygenase: BTN_1307, BTN_3867.
  7,8-Dihydroneopterin <=> 7,8-Dihydromonapterin (R11073, EC 5.1.99.8). Catalysed by 7,8-dihydroneopterin aldolase/epimerase/oxygenase: BTN_1307, BTN_3867.
  Dihydrofolate <=> Folate. Dihydrofolate + NAD+ <=> Folate + NADH + H+ (R02235, EC 1.5.1.3). Catalysed by dihydrofolate reductase: BTN_40.
  Folate => Tetrahydrofolate. Tetrahydrofolate + 2 NAD+ <=> Folate + 2 NADH + 2 H+ (R00937, EC 1.5.1.3). Catalysed by dihydrofolate reductase: BTN_40.
  Tetrahydrofolate <=> THF-L-glutamate. ATP + Tetrahydrofolate + L-Glutamate <=> ADP + Orthophosphate + THF-L-glutamate (R00942, EC 6.3.2.17). Catalysed by dihydrofolate synthase / folylpolyglutamate synthase: folC.
  Folate => Tetrahydrofolate. Tetrahydrofolate + 2 NADP+ <=> Folate + 2 NADPH + 2 H+ (R00940, EC 1.5.1.3). Catalysed by dihydrofolate reductase: BTN_40.
  Dihydrofolate <=> Folate. Dihydrofolate + NADP+ <=> Folate + NADPH + H+ (R02236, EC 1.5.1.3). Catalysed by dihydrofolate reductase: BTN_40.
  Tetrahydrobiopterin => 4a-Hydroxytetrahydrobiopterin. L-Phenylalanine + Tetrahydrobiopterin + Oxygen <=> L-Tyrosine + 4a-Hydroxytetrahydrobiopterin (R07211, EC 1.14.16.1). Catalysed by phenylalanine-4-hydroxylase: phhA (BTN_1016).
  4a-Hydroxytetrahydrobiopterin => Dihydrobiopterin. 4a-Hydroxytetrahydrobiopterin <=> Dihydrobiopterin + H2O (R04734, EC 4.2.1.96). Catalysed by 4a-hydroxytetrahydrobiopterin dehydratase: pcbd1 (BTN_1017).
  7,8-Dihydrobiopterin => Tetrahydrobiopterin. Tetrahydrobiopterin + NADP+ <=> 7,8-Dihydrobiopterin + NADPH + H+ (R11765, EC 1.5.1.3, 1.5.1.33). Catalysed by dihydrofolate reductase: BTN_40; pteridine reductase: BTN_4825.
  Molybdoenzyme molybdenum cofactor => Guanylyl molybdenum cofactor. Molybdoenzyme molybdenum cofactor + GTP <=> Guanylyl molybdenum cofactor + Diphosphate (R11581, EC 2.7.7.77). Catalysed by molybdenum cofactor guanylyltransferase: mobA (BTN_11).
  Molybdoenzyme molybdenum cofactor => Cytidylyl molybdenum cofactor. Molybdoenzyme molybdenum cofactor + CTP <=> Cytidylyl molybdenum cofactor + Diphosphate (R11582, EC 2.7.7.76). Catalysed by molybdenum cofactor cytidylyltransferase: BTN_3733.
  Chorismate => 4-Amino-4-deoxychorismate. Chorismate + L-Glutamine <=> 4-Amino-4-deoxychorismate + L-Glutamate (R01716, EC 2.6.1.85). Catalysed by para-aminobenzoate synthetase / 4-amino-4-deoxychorismate lyase: pabB (BTN_386).
  4-Amino-4-deoxychorismate => 4-Aminobenzoate. 4-Amino-4-deoxychorismate <=> 4-Aminobenzoate + Pyruvate (R05553, EC 4.1.3.38). Catalysed by para-aminobenzoate synthetase / 4-amino-4-deoxychorismate lyase: pabB.
  Biopterin => Tetrahydrobiopterin. Tetrahydrobiopterin + 2 NADP+ <=> Biopterin + 2 NADPH + 2 H+ (R01812, EC 1.5.1.33). Catalysed by pteridine reductase: BTN_4825.
  Biopterin => 7,8-Dihydrobiopterin. 7,8-Dihydrobiopterin + NADP+ <=> Biopterin + NADPH + H+ (R12644, EC 1.5.1.33). Catalysed by pteridine reductase: BTN_4825.
  THF-polyglutamate <=> THF-polyglutamate. ATP + THF-polyglutamate(n) + L-Glutamate <=> ADP + Orthophosphate + THF-polyglutamate(n+1) (R04241, EC 6.3.2.17). Catalysed by dihydrofolate synthase / folylpolyglutamate synthase: folC.

Compounds on the reference map, across all species
GTP; Tetrahydrofolate; 5-Phospho-alpha-D-ribose 1-diphosphate; 4-Hydroxybenzoate; Chorismate; Glycolaldehyde; Dihydrobiopterin; Tetrahydrobiopterin; Dihydrofolate; Folate; 4-Aminobenzoate; Sepiapterin; Dihydropteroate; 5,6,7,8-Tetrahydromethanopterin; 6-(Hydroxymethyl)-7,8-dihydropterin; 2,5-Diamino-6-(5-phospho-D-ribosylamino)pyrimidin-4(3H)-one; Pyrimidodiazepine; 7,8-Dihydrobiopterin; THF-polyglutamate; 6-Pyruvoyltetrahydropterin; 6-Lactoyl-5,6,7,8-tetrahydropterin; 6-Hydroxymethyl-7,8-dihydropterin diphosphate; 7,8-Dihydroneopterin; 7,8-Dihydroneopterin 3'-triphosphate; Formamidopyrimidine nucleoside triphosphate; 2,5-Diaminopyrimidine nucleoside triphosphate; Molybdopterin; Dihydroneopterin phosphate; Neopterin; 7,8-Dihydromethanopterin; 2,5-Diamino-6-(5'-triphosphoryl-3',4'-trihydroxy-2'-oxopentyl)-amino-4-oxopyrimidine; Biopterin; THF-L-glutamate; 4-Amino-4-deoxychorismate; 4a-Hydroxytetrahydrobiopterin; 7-Cyano-7-carbaguanine; 7-Aminomethyl-7-carbaguanine; Molybdoenzyme molybdenum cofactor; Precursor Z; Tetrahydrosarcinapterin; Adenylated molybdopterin; Guanylyl molybdenum cofactor; 6-Carboxy-5,6,7,8-tetrahydropterin; 7-Carboxy-7-carbaguanine; L-threo-Tetrahydrobiopterin; 4-(beta-D-Ribofuranosyl)aniline 5'-phosphate; N-[(7,8-Dihydropterin-6-yl)methyl]-4-(beta-D-ribofuranosyl)aniline 5'-phosphate; 7,8-Dihydroneopterin 2'-phosphate; 7,8-Dihydroneopterin 2',3'-cyclic phosphate; 5,6,7,8-Tetrahydromonapterin; 7,8-Dihydromonapterin; 7,8-Dihydroxanthopterin; 7,8-Dihydromonapterin 3'-triphosphate; 4-(beta-D-Ribofuranosyl)phenol 5'-phosphate; (8S)-3',8-Cyclo-7,8-dihydroguanosine 5'-triphosphate; Cytidylyl molybdenum cofactor; Thio-molybdenum cofactor; 6-(1'-Hydroxy-2'-oxopropyl)-tetrahydropterin

Modules complete in this genome
  Tetrahydrofolate biosynthesis, GTP => THF (M00126)
  Molybdenum cofactor biosynthesis, GTP => molybdenum cofactor (M00880)
  PreQ1 biosynthesis, GTP => 7-Aminomethyl-7-deazaguanine (M00988)

Related pathways
  Purine metabolism; Benzoate degradation; Phenylalanine, tyrosine and tryptophan biosynthesis; One carbon pool by folate; Methane metabolism
